MapMan bin: Multi-process regulation > SnRK1-kinase regulatory system > SnRK1 protein kinase complex > regulatory subunit gamma
Species: Tarenaya hassleriana
Database: MapMan bin assignment (PLAZA 5.0)
Identifier: 27.3.1.3
Parent bin: Multi-process regulation > SnRK1-kinase regulatory system > SnRK1 protein kinase complex

Genes assigned to this bin (3):
- THA.LOC104825014
- THA.LOC104822927
- THA.LOC104821515
